Prephenate biosynthesis in Roseateles aquatilis

Class: Metabolic intermediate biosynthesis. Proteins placed by automatic annotation (unreviewed entries).

Sub-pathway: prephenate from chorismate
Step 1 of 1: chorismate mutase (EC 5.4.99.5); prephenate dehydratase (EC 4.2.1.51). Genes: pheA (CDN99_11765, A0A246JDW4)
  chorismate = prephenate [RHEA:13897]
  prephenate + H(+) = 3-phenylpyruvate + CO2 + H2O [RHEA:21648]
